(R)-pantothenate biosynthesis in Roseivivax lentus

Class: Cofactor biosynthesis. Proteins placed by automatic annotation (unreviewed entries).

Sub-pathway: (R)-pantoate from 3-methyl-2-oxobutanoate
Step 1 of 2: 3-methyl-2-oxobutanoate hydroxymethyltransferase (EC 2.1.2.11). Genes: panB (SAMN05421759_101491, A0A1N7K6S5)
  (6R)-5,10-methylene-5,6,7,8-tetrahydrofolate + 3-methyl-2-oxobutanoate + H2O = 2-dehydropantoate + (6S)-5,6,7,8-tetrahydrofolate [RHEA:11824]
Step 2 of 2: 2-dehydropantoate 2-reductase (EC 1.1.1.169). Genes: SAMN05421759_11913 (A0A1N7PR93)
  (R)-pantoate + NADP(+) = 2-dehydropantoate + NADPH + H(+) [RHEA:16233]

Sub-pathway: (R)-pantothenate from (R)-pantoate and beta-alanine
Step 1 of 1: pantoate--beta-alanine ligase (AMP-forming) (EC 6.3.2.1). Genes: panC (SAMN05421759_101490, A0A1N7K6A0)
  (R)-pantoate + beta-alanine + ATP = (R)-pantothenate + AMP + diphosphate + H(+) [RHEA:10912]
